Pathway: Porphyrin metabolism - Loktanella salsilacus
KEGG pathway lsal00860
Organism: Loktanella salsilacus (Prokaryotes > Bacteria > Alphaproteobacteria > Loktanella)
The steps and any description are KEGG's general ones. This genome's genes are matched to them by orthology.
Class: Metabolism > Metabolism of cofactors and vitamins

Porphyrins are a group of chemical compounds with the backbone ring structure consisting of four linked pyrrole units. Metal complexes of porphyrins, as well as those of corrinoids with the one-carbon shorter ring structure, play important biological roles. They include iron-containing heme, magnesium-containing chlorophyll, nickel-containing coenzyme F430 and cobalt-containing cobamide (such as vitamin B12 coenzyme) as shown in this map.

Cobalamin biosynthesis, anaerobic, uroporphyrinogen III => sirohydrochlorin => cobyrinate a,c-diamide (module M00924, partly present):
1. Uroporphyrinogen III => Precorrin 2. 2 S-Adenosyl-L-methionine + Uroporphyrinogen III <=> 2 S-Adenosyl-L-homocysteine + Precorrin 2 (R03194, EC 2.1.1.107). Catalysed by uroporphyrin-III C-methyltransferase / precorrin-2 dehydrogenase / sirohydrochlorin ferrochelatase: cobA (KBK07_05260), cobA (KBK07_05500); uroporphyrin-III C-methyltransferase: cobA (KBK07_06540).
2. Precorrin 2 => Sirohydrochlorin. Precorrin 2 + NAD+ <=> Sirohydrochlorin + NADH + H+ (R03947, EC 1.3.1.76). Catalysed by uroporphyrin-III C-methyltransferase / precorrin-2 dehydrogenase / sirohydrochlorin ferrochelatase: cobA.
3. Sirohydrochlorin => Cobalt-sirohydrochlorin. Sirohydrochlorin + Cobalt ion <=> Cobalt-sirohydrochlorin + 2 H+ (R05807, EC 4.99.1.3). Catalysed by sirohydrochlorin cobaltochelatase: KBK07_02620.
4. Cobalt-sirohydrochlorin => Cobalt-factor III. Cobalt-sirohydrochlorin + S-Adenosyl-L-methionine <=> Cobalt-factor III + S-Adenosyl-L-homocysteine (R05808, EC 2.1.1.151). Catalysed by precorrin-2/cobalt-factor-2 C20-methyltransferase: cobI (KBK07_02635).
5. Cobalt-factor III => Cobalt-precorrin 4. S-Adenosyl-L-methionine + Cobalt-factor III + Reduced acceptor <=> S-Adenosyl-L-homocysteine + Cobalt-precorrin 4 + Acceptor (R11580, EC 2.1.1.272). Catalysed by cobalt-precorrin 5A hydrolase / cobalt-factor III methyltransferase / precorrin-3B C17-methyltransferase: cobJ (KBK07_02640).
6. Cobalt-precorrin 4 => Cobalt-precorrin 5A. Cobalt-precorrin 4 + S-Adenosyl-L-methionine <=> Cobalt-precorrin 5A + S-Adenosyl-L-homocysteine (R05810, EC 2.1.1.271). Catalysed by precorrin-4/cobalt-precorrin-4 C11-methyltransferase: cobM (KBK07_02645).
7. Cobalt-precorrin 5A => Cobalt-precorrin 5B. Cobalt-precorrin 5A + H2O <=> Cobalt-precorrin 5B + Acetaldehyde (R07772, EC 3.7.1.12). Catalysed by cobalt-precorrin 5A hydrolase / cobalt-factor III methyltransferase / precorrin-3B C17-methyltransferase: cobJ.
8. Cobalt-precorrin 5B => Cobalt-precorrin 6. Cobalt-precorrin 5B + S-Adenosyl-L-methionine <=> Cobalt-precorrin 6 + S-Adenosyl-L-homocysteine (R07773, EC 2.1.1.195). Catalysed by cobalt-precorrin-5B (C1)-methyltransferase: KBK07_06545.
9. Cobalt-precorrin 6 => Cobalt-dihydro-precorrin 6. Cobalt-precorrin 6 + NADH + H+ <=> Cobalt-dihydro-precorrin 6 + NAD+ (R05812, EC 1.3.1.106). Catalysed by precorrin-6A/cobalt-precorrin-6A reductase: KBK07_06550.
10. Cobalt-dihydro-precorrin 6 => Cobalt-precorrin 7. Cobalt-dihydro-precorrin 6 + S-Adenosyl-L-methionine <=> Cobalt-precorrin 7 + S-Adenosyl-L-homocysteine + CO2 (R07774, EC 2.1.1.196). Catalysed by precorrin-6B C5,15-methyltransferase / cobalt-precorrin-6B C5,C15-methyltransferase: cbiE (KBK07_02630).
11. Cobalt-precorrin 7 => Cobalt-precorrin 8. Cobalt-precorrin 7 + S-Adenosyl-L-methionine <=> Cobalt-precorrin 8 + S-Adenosyl-L-homocysteine (R07775, EC 2.1.1.289). Catalysed by precorrin-6B C5,15-methyltransferase / cobalt-precorrin-6B C5,C15-methyltransferase: cbiE.
12. Cobalt-precorrin 8 <=> Cobyrinate (R05814, EC 5.4.99.60). Catalysed by precorrin-8X/cobalt-precorrin-8 methylmutase: KBK07_02625.
13. Cobyrinate => Cob(II)yrinate a,c diamide. Cobyrinate + 2 L-Glutamine + 2 ATP + 2 H2O <=> Cob(II)yrinate a,c diamide + 2 L-Glutamate + 2 ADP + 2 Orthophosphate (R05815, EC 6.3.5.11). Catalysed by cobyrinic acid a,c-diamide synthase: KBK07_06535.

Heme biosynthesis, plants and bacteria, glutamate => heme (module M00121, partly present):
1. L-Glutamate => L-Glutamyl-tRNA(Glu). tRNA(Glu) + L-Glutamate + ATP <=> L-Glutamyl-tRNA(Glu) + Diphosphate + AMP (R05578, EC 6.1.1.17). Catalysed by glutamyl-tRNA synthetase: KBK07_05890, KBK07_11585.
2. L-Glutamyl-tRNA(Glu) => (S)-4-Amino-5-oxopentanoate. Reaction R04109. No gene is listed for this step.
3. (S)-4-Amino-5-oxopentanoate => 5-Aminolevulinate. Reaction R02272. No gene is listed for this step.
4. 5-Aminolevulinate => Porphobilinogen. 2 5-Aminolevulinate <=> Porphobilinogen + 2 H2O (R00036, EC 4.2.1.24). Catalysed by porphobilinogen synthase: hemB (KBK07_07930).
5. Porphobilinogen => Hydroxymethylbilane. 4 Porphobilinogen + H2O <=> Hydroxymethylbilane + 4 Ammonia (R00084, EC 2.5.1.61). Catalysed by hydroxymethylbilane synthase: hemC (KBK07_02815).
6. Hydroxymethylbilane => Uroporphyrinogen III. Hydroxymethylbilane <=> Uroporphyrinogen III + H2O (R03165, EC 4.2.1.75). Catalysed by uroporphyrinogen-III synthase: KBK07_15375.
7. Uroporphyrinogen III => Coproporphyrinogen III. Uroporphyrinogen III <=> Coproporphyrinogen III + 4 CO2 (R03197, EC 4.1.1.37). Catalysed by uroporphyrinogen decarboxylase: KBK07_02810.
8. Coproporphyrinogen III => Protoporphyrinogen IX. Coproporphyrinogen III + Oxygen <=> Protoporphyrinogen IX + 2 CO2 + 2 H2O (R03220, EC 1.3.3.3). Catalysed by coproporphyrinogen III oxidase: hemF (KBK07_02795). Alternatively: Coproporphyrinogen III + 2 S-Adenosyl-L-methionine <=> Protoporphyrinogen IX + 2 CO2 + 2 L-Methionine + 2 5'-Deoxyadenosine (R06895, EC 1.3.98.3). Catalysed by oxygen-independent coproporphyrinogen III oxidase: hemN (KBK07_11365).
9. Protoporphyrinogen IX => Protoporphyrin. Protoporphyrinogen IX + 3 Acceptor <=> Protoporphyrin + 3 Reduced acceptor (R12605, EC 1.3.99.-). Catalysed by protoporphyrinogen IX oxidase: hemJ (KBK07_15220).
10. Protoporphyrin => Heme. Protoporphyrin + Fe2+ <=> Heme + 2 H+ (R00310, EC 4.98.1.1). Catalysed by protoporphyrin/coproporphyrin ferrochelatase: KBK07_15085.

Cobalamin biosynthesis, cobyrinate a,c-diamide => cobalamin (module M00122, partly present):
1. Cob(II)yrinate a,c diamide => Adenosyl cobyrinate a,c diamide. 2 ATP + 2 Cob(II)yrinate a,c diamide + [Reduced NADPH---hemoprotein reductase] <=> 2 Triphosphate + 2 Adenosyl cobyrinate a,c diamide + [Oxidized NADPH---hemoprotein reductase] (R12184, EC 2.5.1.17). Catalysed by cob(I)alamin adenosyltransferase: KBK07_00770; cob(I)alamin adenosyltransferase: cobO (KBK07_02540).
2. Adenosyl cobyrinate a,c diamide => Adenosyl cobyrinate hexaamide. Adenosyl cobyrinate a,c diamide + 4 L-Glutamine + 4 ATP + 4 H2O <=> Adenosyl cobyrinate hexaamide + 4 L-Glutamate + 4 Orthophosphate + 4 ADP (R05225, EC 6.3.5.10). Catalysed by adenosylcobyric acid synthase: KBK07_11345.
3. Adenosyl cobyrinate hexaamide => Adenosyl cobinamide. ATP + Adenosyl cobyrinate hexaamide + (R)-1-Aminopropan-2-ol <=> ADP + Orthophosphate + Adenosyl cobinamide (R07302, EC 6.3.1.10). Catalysed by cobalamin biosynthesis protein CobC: KBK07_02590; adenosylcobinamide-phosphate synthase: KBK07_02585.
4. Adenosyl cobinamide => Adenosyl cobinamide phosphate. Adenosyl cobinamide + ATP <=> Adenosyl cobinamide phosphate + ADP (R05221, EC 2.7.1.156). Catalysed by adenosylcobinamide kinase / adenosylcobinamide-phosphate guanylyltransferase: cobU (KBK07_01865). Alternatively: Adenosyl cobinamide + GTP <=> Adenosyl cobinamide phosphate + GDP (R06558, EC 2.7.1.156). Catalysed by adenosylcobinamide kinase / adenosylcobinamide-phosphate guanylyltransferase: cobU.
* Alternative to steps 3-4: Adenosyl cobyrinate hexaamide => Adenosyl cobinamide phosphate. Adenosyl cobyrinate hexaamide + D-1-Aminopropan-2-ol O-phosphate + ATP <=> Adenosyl cobinamide phosphate + ADP + Orthophosphate (R06529, EC 6.3.1.10). Catalysed by cobalamin biosynthesis protein CobC: KBK07_02590; adenosylcobinamide-phosphate synthase: KBK07_02585.
5. Adenosyl cobinamide phosphate => Adenosine-GDP-cobinamide. Adenosyl cobinamide phosphate + GTP <=> Adenosine-GDP-cobinamide + Diphosphate (R05222, EC 2.7.7.62). Catalysed by adenosylcobinamide kinase / adenosylcobinamide-phosphate guanylyltransferase: cobU.
6. New starting compound: Dimethylbenzimidazole => N1-(5-Phospho-alpha-D-ribosyl)-5,6-dimethylbenzimidazole. Nicotinate D-ribonucleotide + Dimethylbenzimidazole <=> Nicotinate + N1-(5-Phospho-alpha-D-ribosyl)-5,6-dimethylbenzimidazole + H+ (R04148, EC 2.4.2.21). Catalysed by nicotinate-nucleotide--dimethylbenzimidazole phosphoribosyltransferase: cobT (KBK07_04005).
7. N1-(5-Phospho-alpha-D-ribosyl)-5,6-dimethylbenzimidazole => alpha-Ribazole. Reaction R04594. No gene is listed for this step.
8. Adenosine-GDP-cobinamide + alpha-Ribazole => Cobamide coenzyme. Cobamide coenzyme + GMP <=> Adenosine-GDP-cobinamide + alpha-Ribazole (R05223, EC 2.7.8.26). Catalysed by adenosylcobinamide-GDP ribazoletransferase: cobS (KBK07_04000).

Cobalamin biosynthesis, aerobic, uroporphyrinogen III => precorrin 2 => cobyrinate a,c-diamide (module M00925, partly present):
1. Uroporphyrinogen III => Precorrin 2. Reaction R03194 (cobA), as in step 1 of module M00924.
2. Precorrin 2 => Precorrin 3A. S-Adenosyl-L-methionine + Precorrin 2 <=> S-Adenosyl-L-homocysteine + Precorrin 3A + H+ (R03948, EC 2.1.1.130). Catalysed by precorrin-2/cobalt-factor-2 C20-methyltransferase: cobI.
3. Precorrin 3A => Precorrin 3B. Reaction R05217. No gene is listed for this step.
4. Precorrin 3B => Precorrin 4. S-Adenosyl-L-methionine + Precorrin 3B <=> S-Adenosyl-L-homocysteine + Precorrin 4 (R05180, EC 2.1.1.131). Catalysed by cobalt-precorrin 5A hydrolase / cobalt-factor III methyltransferase / precorrin-3B C17-methyltransferase: cobJ.
5. Precorrin 4 => Precorrin 5. S-Adenosyl-L-methionine + Precorrin 4 <=> S-Adenosyl-L-homocysteine + Precorrin 5 (R05181, EC 2.1.1.133). Catalysed by precorrin-4/cobalt-precorrin-4 C11-methyltransferase: cobM.
6. Precorrin 5 => Precorrin 6X. Reaction R05219. No gene is listed for this step.
7. Precorrin 6X => Precorrin 6Y. Precorrin 6Y + NADP+ <=> Precorrin 6X + NADPH + H+ (R05150, EC 1.3.1.54). Catalysed by precorrin-6A/cobalt-precorrin-6A reductase: KBK07_06550.
8. Precorrin 6Y => Precorrin 8X. 2 S-Adenosyl-L-methionine + Precorrin 6Y <=> 2 S-Adenosyl-L-homocysteine + Precorrin 8X + CO2 (R05149, EC 2.1.1.132). Catalysed by precorrin-6B C5,15-methyltransferase / cobalt-precorrin-6B C5,C15-methyltransferase: cbiE.
9. Precorrin 8X <=> Hydrogenobyrinate (R05177, EC 5.4.99.61). Catalysed by precorrin-8X/cobalt-precorrin-8 methylmutase: KBK07_02625.
10. Hydrogenobyrinate => Hydrogenobyrinate a,c diamide. Hydrogenobyrinate + 2 L-Glutamine + 2 ATP + 2 H2O <=> Hydrogenobyrinate a,c diamide + 2 Orthophosphate + 2 L-Glutamate + 2 ADP (R05224, EC 6.3.5.9). Catalysed by cobyrinic acid a,c-diamide synthase: KBK07_06535.
11. Hydrogenobyrinate a,c diamide => Cob(II)yrinate a,c diamide. Hydrogenobyrinate a,c diamide + Cobalt ion + ATP + H2O <=> Cob(II)yrinate a,c diamide + Orthophosphate + ADP + H+ (R05227, EC 6.6.1.2). Catalysed by cobaltochelatase CobN: cobN (KBK07_02545); cobaltochelatase CobS: cobS (KBK07_04895); cobaltochelatase CobT: cobT (KBK07_04880).

Further reactions:
* Coproporphyrin III => Fe-coproporphyrin III. Fe-coproporphyrin III + 2 H+ <=> Coproporphyrin III + Fe2+ (R11329, EC 4.99.1.9). Catalysed by protoporphyrin/coproporphyrin ferrochelatase: KBK07_15085.
* Glycine => 5-Aminolevulinate. Succinyl-CoA + Glycine <=> 5-Aminolevulinate + CoA + CO2 (R00830, EC 2.3.1.37). Catalysed by 5-aminolevulinate synthase: hemA (KBK07_05605).
* Sirohydrochlorin => Siroheme. Siroheme + 2 H+ <=> Fe2+ + Sirohydrochlorin (R02864, EC 4.99.1.4). Catalysed by uroporphyrin-III C-methyltransferase / precorrin-2 dehydrogenase / sirohydrochlorin ferrochelatase: cobA.
* Cob(I)yrinate a,c diamide => Adenosyl cobyrinate a,c diamide. Cob(I)yrinate a,c diamide + ATP <=> Adenosyl cobyrinate a,c diamide + Triphosphate (R05220, EC 2.5.1.17). Catalysed by cob(I)alamin adenosyltransferase: KBK07_00770; cob(I)alamin adenosyltransferase: cobO.
* Uroporphyrinogen I => Coproporphyrinogen I. Uroporphyrinogen I <=> Coproporphyrinogen I + 4 CO2 (R04972, EC 4.1.1.37). Catalysed by uroporphyrinogen decarboxylase: KBK07_02810.
* Heme => Heme O. Heme + H2O + trans,trans-Farnesyl diphosphate <=> Heme O + Diphosphate (R07411, EC 2.5.1.141). Catalysed by heme o synthase: KBK07_12930.
* Heme O => Heme A. Heme O + H2O + 2 Acceptor <=> Heme A + 2 Reduced acceptor (R07412, EC 1.17.99.9). Catalysed by heme a synthase: KBK07_08125.
* Cob(I)alamin => Cobamide coenzyme. ATP + Cob(I)alamin <=> Triphosphate + Cobamide coenzyme (R01492, EC 2.5.1.17). Catalysed by cob(I)alamin adenosyltransferase: KBK07_00770; cob(I)alamin adenosyltransferase: cobO.
* Cobinamide => Adenosyl cobinamide. ATP + Cobinamide <=> Triphosphate + Adenosyl cobinamide (R07268, EC 2.5.1.17). Catalysed by cob(I)alamin adenosyltransferase: KBK07_00770; cob(I)alamin adenosyltransferase: cobO.
